One subsystem of AGORA2 Clostridium butyricum DKU 01, a genome-scale metabolic model of Clostridium butyricum DKU 01, version 2.01: 5 reactions and 9 genes.

1. 4 hydroxybenzoate carboxy lyase phenol forming
   4-hydroxybenzoate + H+ <-> CO2 + Phenol  (cytosol)
   Genes: FF104_RS17985 or CBDKU1_RS15415

2. Aryl dialkyl phosphate hydrolase
   Aryl dialkyl phosphate + H2O <-> Dialkyl phosphate + H+ + Phenol  (cytosol)
   Genes: WP_003424058.1 or CBDKU1_RS01510

3. 4-Nitrophenyl phosphate phosphohydrolase, EC 3.1.3.1, 3.1.3.2, 3.1.3.41
   4-nitrophenyl phosphate(2-) + H2O -> H+ + phosphate + 4-Hydroxynitrobenzene, p-Nitrophenol  (cytosol)
   Genes: WP_003424824.1 or CBDKU1_RS02495

4. Acylamide aminohydrolase, EC 3.5.1.4
   Benzamide + H2O -> benzoate + Ammonium  (cytosol)
   Genes: CBDKU1_RS00445

5. Dihydrophloroglucinol hydrolase
   Dihydrophloroglucinol + H2O <-> 3-Hydroxy-5-oxohexanoate + H+  (cytosol)
   Genes: CBDKU1_RS02930 or WP_003424936.1

Genes: FF104_RS17985, CBDKU1_RS15415, WP_003424824.1, CBDKU1_RS02495, WP_003424058.1, CBDKU1_RS01510, CBDKU1_RS00445, CBDKU1_RS02930, WP_003424936.1

Subsystem: Aminobenzoate degradation